Pathway: Base excision repair - Phaeobacter bryozoorum
KEGG pathway pbrz03410
Organism: Phaeobacter bryozoorum (Prokaryotes > Bacteria > Alphaproteobacteria > Phaeobacter)
The steps and any description are KEGG's general ones. This genome's genes are matched to them by orthology.
Only part of this genome's gene assignments is listed here.
Class: Genetic Information Processing > Replication and repair

[Genes]
* polA (ACEQPH_02565): DNA polymerase I [K02335; EC 2.7.7.7]
* mutM (ACEQPH_02120): formamidopyrimidine-DNA glycosylase [K10563; EC 3.2.2.23, 4.2.99.18]
* nth (ACEQPH_04890): endonuclease III [K10773; EC 3.2.2.-, 4.2.99.18]
